Organism: Mycobacteroides franklinii. Proteins placed by automatic annotation (unreviewed entries).

Sub-pathway: chorismate from D-erythrose 4-phosphate and phosphoenolpyruvate
Step 1 of 7: 3-deoxy-7-phosphoheptulonate synthase (EC 2.5.1.54). Genes: aroH (CCUG63697_04306, A0A4R8QVR7), aroG (CCUG63697_01171, A0A4R8RIG8)
  D-erythrose 4-phosphate + phosphoenolpyruvate + H2O = 7-phospho-2-dehydro-3-deoxy-D-arabino-heptonate + phosphate [RHEA:14717]
Step 2 of 7: 3-dehydroquinate synthase (EC 4.2.3.4). Genes: aroB (CCUG63697_03559, A0A4R8R753)
  7-phospho-2-dehydro-3-deoxy-D-arabino-heptonate = 3-dehydroquinate + phosphate [RHEA:21968]
Step 3 of 7: 3-dehydroquinate dehydratase (EC 4.2.1.10). Genes: aroQ (CCUG63697_03558, A0A4R8QYW6)
  3-dehydroquinate = 3-dehydroshikimate + H2O [RHEA:21096]
Step 5 of 7: shikimate kinase (EC 2.7.1.71). Genes: aroK (CCUG63697_03560, A0A4R8R3D5)
  shikimate + ATP = 3-phosphoshikimate + ADP + H(+) [RHEA:13121]
Step 6 of 7: 3-phosphoshikimate 1-carboxyvinyltransferase (EC 2.5.1.19). Genes: aroA (CCUG63697_01838, A0A4V3HV44)
  3-phosphoshikimate + phosphoenolpyruvate = 5-O-(1-carboxyvinyl)-3-phosphoshikimate + phosphate [RHEA:21256]
Step 7 of 7: chorismate synthase (EC 4.2.3.5). Genes: aroC (CCUG63697_03561, A0A4R8R4C0)
  5-O-(1-carboxyvinyl)-3-phosphoshikimate = chorismate + phosphate [RHEA:21020]

Pathway: chorismate biosynthesis (metabolic intermediate biosynthesis) in Mycobacteroides franklinii.
